Organism: Chondrus crispus
Source: MapMan bin assignment (Mercator4 X4, Ensembl Plants 39)

Genes assigned to this bin (1):
- CHC_T00000339001 (hypothetical protein)

MapMan bin: RNA biosynthesis > RNA polymerase III-dependent transcription > TFIIIb transcription factor complex > BRF1 component
Identifier: 15.4.3.1
Parent bin: RNA biosynthesis > RNA polymerase III-dependent transcription > TFIIIb transcription factor complex
